Cellular respiration > oxidative phosphorylation > ATP synthase complex > membrane MF0 subcomplex > subunit c
Marchantia polymorpha, MapMan bin assignment (PLAZA 5.0)

Identifier: 2.4.6.1.3
Parent bin: Cellular respiration > oxidative phosphorylation > ATP synthase complex > membrane MF0 subcomplex

Genes assigned to this bin (1):
- Mapoly3785s0001
